Exchange and demand reactions in Lentilactobacillus kefiri
Subsystem of Lactobacillus kefiri strain Olga (Tjmoutinho/Lactobacillus), a genome-scale metabolic model of Lentilactobacillus kefiri. It holds 97 reactions.

Boundary reactions, extracellular, both ways: H+; L-methionine R-oxide; Pb; Glycine; L-alanylglycine; ala-L-Thr-L; ala-L-glu-L; Salicin; Cd2+; GLUM; D-Fructose; Glycerol-3-phosphate; H2O; L-Glutamate; Na+; Cu2+; L-Arabinose; D-Mannitol; Cys-Gly; GLCN; NH3; L-Arginine; Ornithine; Maltose; Glycerol; Gly-Met; Phosphate; L-Methionine; Zn2+; ala-L-asp-L; Sucrose; Dulcose; Gly-Phe; D-Serine; L-Serine; Xylose; D-Methionine; N-Acetyl-D-glucosamine; Butyro-betaine; Gly-Cys; Ursin; XAN; Gly-Gln; Allantoin; Sorbitol; D-Alanine; Galactose; Cytosine; Mg; D-Mannose; Thiamin; L-Lysine; BET; Gly-Tyr; fe3; Mn2+; Co2+; ARSENOBETAINE; L-Methionine S-oxide; 2-Oxoglutarate; Hg2+; Ala-Leu; gly-asp-L; D-Glucose; TRHL; HYXN; crotonobetaine; gly-pro-L; Gly-Leu; O2; gly-glu-L; Ala-Gln; Uracil; L-Glutamine; met-L-ala-L; gly-asn-L; K+; LACT; Ala-His; CO2; Cl-; CoA; Ca2+; dGTP; 4-Hydroxybenzoate; Spermidine; L-Valine; Riboflavin; L-Isoleucine; PAN; Menaquinone 7; Sulfate; Heme; Nicotinamide ribonucleotide; Folate; ocdca.

Boundary reactions, cytosol, both ways: Biomass.